Ribosome - Caulobacter mirabilis
KEGG pathway cmb03010
Organism: Caulobacter mirabilis (Prokaryotes > Bacteria > Alphaproteobacteria > Caulobacter)
Genes are placed on KEGG's reference pathway by orthology. The organism may not use every step.
Class: Genetic Information Processing > Translation

## Genes
CSW64_21475: 30S ribosomal protein S1 [K02945]
rpsB (CSW64_10645): 30S ribosomal protein S2 [K02967]
CSW64_09135: 30S ribosomal protein S3 [K02982]
CSW64_06190: 30S ribosomal protein S4 [K02986]
CSW64_09190: 30S ribosomal protein S5 [K02988]
CSW64_12940: 30S ribosomal protein S6 [K02990]
CSW64_03145: 30S ribosomal protein S7 [K02992]
CSW64_09175: 30S ribosomal protein S8 [K02994]
CSW64_10410: 30S ribosomal protein S9 [K02996]
CSW64_09100: 30S ribosomal protein S10 [K02946]
CSW64_09220: 30S ribosomal protein S11 [K02948]
CSW64_03140: 30S ribosomal protein S12 [K02950]
CSW64_09215: 30S ribosomal protein S13 [K02952]
CSW64_09170: 30S ribosomal protein S14 [K02954]
CSW64_00715: 30S ribosomal protein S15 [K02956]
CSW64_19665: 30S ribosomal protein S16 [K02959]
CSW64_09150: 30S ribosomal protein S17 [K02961]
rpsR (CSW64_12945): 30S ribosomal protein S18 [K02963]
CSW64_09125: 30S ribosomal protein S19 [K02965]
CSW64_00945: 30S ribosomal protein S20 [K02968]
rpsU (CSW64_02570): 30S ribosomal protein S21 [K02970]
CSW64_03090: 50S ribosomal protein L1 [K02863]
CSW64_09120: 50S ribosomal protein L2 [K02886]
CSW64_09105: 50S ribosomal protein L3 [K02906]
CSW64_09110: 50S ribosomal protein L4 [K02926]
CSW64_09165: 50S ribosomal protein L5 [K02931]
CSW64_09180: 50S ribosomal protein L6 [K02933]
CSW64_03110: 50S ribosomal protein L7/L12 [K02935]
CSW64_12950: 50S ribosomal protein L9 [K02939]
CSW64_03105: 50S ribosomal protein L10 [K02864]
rplK (CSW64_03085): 50S ribosomal protein L11 [K02867]
CSW64_10405: 50S ribosomal protein L13 [K02871]
CSW64_09155: 50S ribosomal protein L14 [K02874]
CSW64_09200: 50S ribosomal protein L15 [K02876]
CSW64_09140: 50S ribosomal protein L16 [K02878]
CSW64_09230: 50S ribosomal protein L17 [K02879]
CSW64_09185: 50S ribosomal protein L18 [K02881]
CSW64_19620: 50S ribosomal protein L19 [K02884]
CSW64_17090: 50S ribosomal protein L20 [K02887]
rplU (CSW64_01750): 50S ribosomal protein L21 [K02888]
CSW64_09130: 50S ribosomal protein L22 [K02890]
CSW64_09115: 50S ribosomal protein L23 [K02892]
CSW64_09160: 50S ribosomal protein L24 [K02895]
CSW64_04865: 50S ribosomal protein L25/general stress protein Ctc [K02897]
CSW64_01745: 50S ribosomal protein L27 [K02899]
CSW64_17285: 50S ribosomal protein L28 [K02902]
CSW64_09145: 50S ribosomal protein L29 [K02904]
CSW64_09195: 50S ribosomal protein L30 [K02907]
CSW64_02980: 50S ribosomal protein L31 [K02909]
CSW64_11625: 50S ribosomal protein L32 [K02911]
rpmG (CSW64_09660): 50S ribosomal protein L33 [K02913]
CSW64_21685: 50S ribosomal protein L34 [K02914]
CSW64_00045: 50S ribosomal protein L34 [K02914]
CSW64_17085: 50S ribosomal protein L35 [K02916]
CSW64_02410: 50S ribosomal protein L36 [K02919]
CSW64_16685: 16S ribosomal RNA [K01977]
CSW64_20590: 16S ribosomal RNA [K01977]
CSW64_16670: 23S ribosomal RNA [K01980]
CSW64_20575: 23S ribosomal RNA [K01980]
rrf (CSW64_16665): 5S ribosomal RNA [K01985]
rrf (CSW64_20570): 5S ribosomal RNA [K01985]
